Heme synthesis in Turicibacter sanguinis ERR1022323
Subsystem of AGORA2 Turicibacter sanguinis ERR1022323, a genome-scale metabolic model of Turicibacter sanguinis ERR1022323, version 2.01. It holds 5 reactions and 6 genes.

1. Coproporphyrinogen Oxidase (O2 Required) (CPPPGO), EC 1.3.3.3
   Coproporphyrinogen III + 2 H+ + O2 => 2 CO2 + 2 H2O + Protoporphyrinogen IX  (cytosol)
   Genes: ERR1022323.contigs.RAST.CDS.5829

2. glutamate-1-semialdehyde aminotransferase (G1SAT), EC 5.4.3.8
   L-Glutamate 1-semialdehyde <=> 5-Amino-4-oxopentanoate  (cytosol)
   Genes: ERR1022323.contigs.RAST.CDS.132 or ERR1022323.contigs.RAST.CDS.6284

3. Porphobilinogen Synthase (PPBNGS), EC 4.2.1.24
   2 5-Amino-4-oxopentanoate => 2 H2O + H+ + Porphobilinogen  (cytosol)
   Genes: ERR1022323.contigs.RAST.CDS.6280

4. Hydroxymethylbilane Synthase (HMBS), EC 2.5.1.61, 4.3.1.8
   H2O + 4 Porphobilinogen => Hydroxymethylbilane + 4 Ammonium  (cytosol)
   Genes: ERR1022323.contigs.RAST.CDS.6282

5. Uroporphyrinogen-Iii Synthase (UPP3S), EC 4.2.1.75
   Hydroxymethylbilane => H2O + Uroporphyrinogen III  (cytosol)
   Genes: ERR1022323.contigs.RAST.CDS.6281

Genes: ERR1022323.contigs.RAST.CDS.5829, ERR1022323.contigs.RAST.CDS.132, ERR1022323.contigs.RAST.CDS.6284, ERR1022323.contigs.RAST.CDS.6282, ERR1022323.contigs.RAST.CDS.6280, ERR1022323.contigs.RAST.CDS.6281